MapMan bin: External stimuli response > light > UV-A/blue light > phototropin-mediated photoperception
Species: Utricularia gibba
Database: MapMan bin assignment (PLAZA 5.0)
Identifier: 26.1.2.2
Parent bin: External stimuli response > light > UV-A/blue light
Child terms with annotated genes: External stimuli response > light > UV-A/blue light > phototropin-mediated photoperception > phototropin photoreceptor (2); External stimuli response > light > UV-A/blue light > phototropin-mediated photoperception > phototropin signalling factor (PKS) (6)

External stimuli response > light > UV-A/blue light > phototropin-mediated photoperception > phototropin photoreceptor (2):
- unitig_0.g1031
- unitig_899.g15574

External stimuli response > light > UV-A/blue light > phototropin-mediated photoperception > phototropin signalling factor (PKS) (6):
unitig_22.g6521, unitig_22.g6911, unitig_60.g25416, unitig_748.g7098, unitig_8.g3463, unitig_899.g15656
